A KEGG organism pathway
Organism: Ligilactobacillus acidipiscis (Prokaryotes > Bacteria > Bacilli > Ligilactobacillus)
Projected from a reference pathway through KEGG orthologs, so not all of it need apply to this organism.

Reaction sequence 1 (genes listed for only part of it):
1) CO2 + D-Ribulose 1,5-bisphosphate => 3-Phospho-D-glycerate. Reaction R00024. No gene is listed for this step.
2) 3-Phospho-D-glycerate => 3-Phospho-D-glyceroyl phosphate. ATP + 3-Phospho-D-glycerate <=> ADP + 3-Phospho-D-glyceroyl phosphate (R01512, EC 2.7.2.3). Catalysed by phosphoglycerate kinase: LAC1533_0852.
3) 3-Phospho-D-glyceroyl phosphate => D-Glyceraldehyde 3-phosphate. D-Glyceraldehyde 3-phosphate + Orthophosphate + NAD+ <=> 3-Phospho-D-glyceroyl phosphate + NADH + H+ (R01061, EC 1.2.1.12). Catalysed by glyceraldehyde 3-phosphate dehydrogenase (phosphorylating): LAC1533_0851.
4) D-Glyceraldehyde 3-phosphate <=> Glycerone phosphate (R01015, EC 5.3.1.1). Catalysed by triosephosphate isomerase (TIM): LAC1533_0853.
5) D-Glyceraldehyde 3-phosphate + Glycerone phosphate => D-Fructose 1,6-bisphosphate. D-Fructose 1,6-bisphosphate <=> Glycerone phosphate + D-Glyceraldehyde 3-phosphate (R01068, EC 4.1.2.13). Catalysed by fructose-bisphosphate aldolase, class II: LAC1533_0882.
6) D-Fructose 1,6-bisphosphate => D-Fructose 6-phosphate. D-Fructose 1,6-bisphosphate + H2O <=> D-Fructose 6-phosphate + Orthophosphate (R00762, EC 3.1.3.11). Catalysed by fructose-1,6-bisphosphatase III: LAC1533_2375.
7) D-Fructose 6-phosphate + D-Glyceraldehyde 3-phosphate => D-Erythrose 4-phosphate + D-Xylulose 5-phosphate. Reaction R01067. No gene is listed for this step.
8) D-Erythrose 4-phosphate + Glycerone phosphate => Sedoheptulose 1,7-bisphosphate. Sedoheptulose 1,7-bisphosphate <=> Glycerone phosphate + D-Erythrose 4-phosphate (R01829, EC 4.1.2.13). Catalysed by fructose-bisphosphate aldolase, class II: LAC1533_0882.
9) From the product of step 7: D-Erythrose 4-phosphate + D-Fructose 6-phosphate => Sedoheptulose 7-phosphate + D-Glyceraldehyde 3-phosphate. Reaction R08575. No gene is listed for this step.
10) From the product of step 8: Sedoheptulose 1,7-bisphosphate => Sedoheptulose 7-phosphate. Reaction R01845. No gene is listed for this step.
11) Sedoheptulose 7-phosphate + D-Glyceraldehyde 3-phosphate => D-Ribose 5-phosphate + D-Xylulose 5-phosphate. Reaction R01641. No gene is listed for this step.
12) D-Ribose 5-phosphate <=> D-Ribulose 5-phosphate (R01056, EC 5.3.1.6). Catalysed by ribose 5-phosphate isomerase A: LAC1533_1707.
13) From the product of step 11: D-Xylulose 5-phosphate => D-Ribulose 5-phosphate. D-Ribulose 5-phosphate <=> D-Xylulose 5-phosphate (R01529, EC 5.1.3.1). Catalysed by ribulose-phosphate 3-epimerase: LAC1533_1028.
14) D-Ribulose 5-phosphate => D-Ribulose 1,5-bisphosphate. Reaction R01523. No gene is listed for this step.

This pathway is Carbon fixation in photosynthetic organisms - Ligilactobacillus acidipiscis.
KEGG pathway laca00710
Class: Metabolism > Energy metabolism
